Organism: Calamus simplicifolius
Source: MapMan bin assignment (PLAZA 5.0)

6-dehydrogenase (4):
CALSI_Maker00045746, CALSI_Maker00013270, CALSI_Maker00048931, CALSI_Maker00024802

Myo-inositol oxidation pathway (24):
CALSI_Maker00013187, CALSI_Maker00033467, CALSI_Maker00033422, CALSI_Maker00027307, CALSI_Maker00039186, CALSI_Maker00020859, CALSI_Maker00039531, CALSI_Maker00030761, CALSI_Maker00023455, CALSI_Maker00033593, CALSI_Maker00047059, CALSI_Maker00001735, CALSI_Maker00039195, CALSI_Maker00044376, CALSI_Maker00006889, CALSI_Maker00027310, CALSI_Maker00010427, CALSI_Maker00048114, CALSI_Maker00031504, CALSI_Maker00047056, CALSI_Maker00047050, CALSI_Maker00008268, CALSI_Maker00024269, CALSI_Maker00001675

MapMan bin: Carbohydrate metabolism > nucleotide sugar biosynthesis > UDP-D-glucuronic acid biosynthesis
Identifier: 3.13.3
Parent bin: Carbohydrate metabolism > nucleotide sugar biosynthesis
Child terms with annotated genes: Carbohydrate metabolism > nucleotide sugar biosynthesis > UDP-D-glucuronic acid biosynthesis > UDP-D-glucose 6-dehydrogenase (4); Carbohydrate metabolism > nucleotide sugar biosynthesis > UDP-D-glucuronic acid biosynthesis > myo-inositol oxidation pathway (MIOP) (24)
